Reactions with no subsystem in Lachnospiraceae nov ERR1204061
Subsystem of AGORA2 Lachnospiraceae nov ERR1204061, a genome-scale metabolic model of Lachnospiraceae nov ERR1204061, version 2.01. It holds 1 reaction.

- 0.0030965 10-Formyltetrahydrofolate + 0.0030965 2-Demethylmenaquinone 8 + 0.0030965 5-Methyltetrahydrofolate + 0.0030965 acyl carrier protein + 0.025011 Peptidoglycan polymer (n subunits) + 0.0030965 Adenosylcobalamin + 0.42793 L-alanine + 0.0030965 S-Adenosyl-L-methionine + 0.2467 L-arginine + 0.20083 L-asparagine + 0.20083 L-aspartate + 40.1102 ATP + 0.0030965 calcium(2+) + 0.0030965 Chloride + 0.010648 cardiolipin (tetraoctadecanoyl, n-C18:0) + 0.010648 cardiolipin (14-methyl-hexadecanoyl, anteiso-C17) + 0.010648 cardiolipin (15-methyl-hexadecanoyl, iso-C17) + 0.0030965 CoA + 0.0030965 Co2+ + 0.084104 CTP + 0.0030965 Cu2+ + 0.076147 L-cysteine + 0.017529 dATP + 0.014514 dCTP + 0.014514 dGTP + DNA replication + 0.017529 dTTP + 0.0030965 FAD + 0.0030965 Fe2+ + 0.0030965 Fe3+ + 0.21909 L-glutamine + 0.21909 L-glutamate + 0.50987 Glycine + 0.001806 glycerol teichoic acid (n=45), linked, unsubstituted + 0.001806 glycerol teichoic acid (n=45), linked, D-ala substituted + 0.001806 glycerol teichoic acid (n=45), linked, glucose substituted + 0.0030965 Reduced glutathione + 0.13541 GTP + 35.5403 H2O + 0.079264 L-histidine + 0.2418 L-isoleucine + 0.0030965 potassium + 0.37539 L-leucine + 0.28544 L-lysine + 0.1278 L-methionine + 0.0030965 magnesium + 0.0030965 Mn2+ + 0.0030965 Menaquinone 8 + 0.0030965 NAD+ + 0.0030965 NADP+ + 0.010648 phosphatidylethanolamine (dioctadecanoyl, n-C18:0) + 0.010648 Phosphatidylethanolamine (14-methyl-hexadecanoyl, anteiso-C17) + 0.010648 Phosphatidylethanolamine (15-methyl-hexadecanoyl, iso-C17) + 0.010648 Phosphatidylglycerol (dioctadecanoyl, n-C18:0) + 0.010648 Phosphatidylglycerol (14-methyl-hexadecanoyl, anteiso-C17) + 0.010648 Phosphatidylglycerol (15-methyl-hexadecanoyl, iso-C17) + 0.15452 L-phenylalanine + 0.0030965 Protoheme + 0.18435 L-proline + Protein biosynthesis + 0.0030965 Putrescine + 0.0030965 Pyridoxal 5-phosphate + 0.0030965 Ubiquinone-8 + 0.0030965 Riboflavin + RNA transcription + 0.17946 L-serine + 0.0030965 Siroheme + 0.0030965 sulfate + 0.0030965 Spermidine + 0.001885 minor teichoic acid (acetylgalactosamine glucose phosphate, n=30) + 0.0030965 5,6,7,8-Tetrahydrofolate + 0.0030965 Thiamine diphosphate + 0.21107 L-threonine + 0.047202 L-tryptophan + 0.12068 L-tyrosine + 0.025011 Undecaprenyl diphosphate + 0.090832 UTP + 0.35223 L-valine + 0.0030965 Zinc -> 0.025011 Peptidoglycan polymer (n-1 subunits) + 40 ADP + 0.0030965 apoprotein + Produced biomass + 0.0030965 Cobinamide + 0.0030965 5,6-Dimethylbenzimidazole + 40 H+ + 39.9969 phosphate + 0.4846 Diphosphate in the cytoplasm. bio1, no gene assigned.